Organism: Chenopodium quinoa
Source: MapMan bin assignment (PLAZA 5.0)

Genes assigned to this bin (1):
- LOC110699034 (metallocarboxypeptidase A-like protein MCYG_01475)

MapMan bin: Protein homeostasis > proteolysis > metallopeptidase activities > carboxypeptidase activities > M14-class carboxypeptidase
Identifier: 19.4.5.7.1
Parent bin: Protein homeostasis > proteolysis > metallopeptidase activities > carboxypeptidase activities
